Pathway: Purine metabolism - Schlesneria sp. DSM 10557
KEGG pathway schl00230
Organism: Schlesneria sp. DSM 10557 (Prokaryotes > Bacteria > Planctomycetota > Schlesneria)
Projected from a reference pathway through KEGG orthologs, so not all of it need apply to this organism.
Only part of this genome's gene assignments is listed here.
Class: Metabolism > Nucleotide metabolism

[De novo purine biosynthesis, PRPP + glutamine => IMP (module M00048, complete in this genome)]
(1) 5-Phospho-alpha-D-ribose 1-diphosphate + L-Glutamine => 5-Phosphoribosylamine. Reaction R01072.
(2) 5-Phosphoribosylamine => 5'-Phosphoribosylglycinamide. ATP + 5-Phosphoribosylamine + Glycine <=> ADP + Orthophosphate + 5'-Phosphoribosylglycinamide (R04144, EC 6.3.4.13). Catalysed by phosphoribosylamine---glycine ligase: purD (QJS52_24655).
(3) 5'-Phosphoribosylglycinamide => 5'-Phosphoribosyl-N-formylglycinamide. 10-Formyltetrahydrofolate + 5'-Phosphoribosylglycinamide <=> Tetrahydrofolate + 5'-Phosphoribosyl-N-formylglycinamide (R04325, EC 2.1.2.2). Catalysed by phosphoribosylglycinamide formyltransferase 1: purN (QJS52_12770).
(4) 5'-Phosphoribosyl-N-formylglycinamide => 2-(Formamido)-N1-(5'-phosphoribosyl)acetamidine. ATP + 5'-Phosphoribosyl-N-formylglycinamide + L-Glutamine + H2O <=> ADP + Orthophosphate + 2-(Formamido)-N1-(5'-phosphoribosyl)acetamidine + L-Glutamate (R04463, EC 6.3.5.3). Catalysed by phosphoribosylformylglycinamidine synthase subunit PurQ / glutaminase: QJS52_08045.
(5) 2-(Formamido)-N1-(5'-phosphoribosyl)acetamidine => Aminoimidazole ribotide. ATP + 2-(Formamido)-N1-(5'-phosphoribosyl)acetamidine <=> ADP + Orthophosphate + Aminoimidazole ribotide (R04208, EC 6.3.3.1). Catalysed by phosphoribosylformylglycinamidine cyclo-ligase: purM (QJS52_07190).
(6) Aminoimidazole ribotide => 5-Carboxyamino-1-(5-phospho-D-ribosyl)imidazole. Reaction R07404.
(7) 5-Carboxyamino-1-(5-phospho-D-ribosyl)imidazole <=> 1-(5-Phospho-D-ribosyl)-5-amino-4-imidazolecarboxylate (R07405, EC 5.4.99.18). Catalysed by 5-(carboxyamino)imidazole ribonucleotide mutase: purE (QJS52_18905).
(8) 1-(5-Phospho-D-ribosyl)-5-amino-4-imidazolecarboxylate <=> 1-(5'-Phosphoribosyl)-5-amino-4-(N-succinocarboxamide)-imidazole. Reaction R04591.
(9) 1-(5'-Phosphoribosyl)-5-amino-4-(N-succinocarboxamide)-imidazole <=> 1-(5'-Phosphoribosyl)-5-amino-4-imidazolecarboxamide. 1-(5'-Phosphoribosyl)-5-amino-4-(N-succinocarboxamide)-imidazole <=> Fumarate + 1-(5'-Phosphoribosyl)-5-amino-4-imidazolecarboxamide (R04559, EC 4.3.2.2). Catalysed by adenylosuccinate lyase: purB (QJS52_05140).
(10) 1-(5'-Phosphoribosyl)-5-amino-4-imidazolecarboxamide => 1-(5'-Phosphoribosyl)-5-formamido-4-imidazolecarboxamide. 10-Formyltetrahydrofolate + 1-(5'-Phosphoribosyl)-5-amino-4-imidazolecarboxamide <=> Tetrahydrofolate + 1-(5'-Phosphoribosyl)-5-formamido-4-imidazolecarboxamide (R04560, EC 2.1.2.3). Catalysed by phosphoribosylaminoimidazolecarboxamide formyltransferase / IMP cyclohydrolase: purH (QJS52_10100).
(11) 1-(5'-Phosphoribosyl)-5-formamido-4-imidazolecarboxamide <=> IMP. IMP + H2O <=> 1-(5'-Phosphoribosyl)-5-formamido-4-imidazolecarboxamide (R01127, EC 3.5.4.10). Catalysed by phosphoribosylaminoimidazolecarboxamide formyltransferase / IMP cyclohydrolase: purH.

[Guanine ribonucleotide biosynthesis, IMP => GDP,GTP (module M00050, complete in this genome)]
(1) IMP => Xanthosine 5'-phosphate. IMP + NAD+ + H2O <=> Xanthosine 5'-phosphate + NADH + H+ (R01130, EC 1.1.1.205). Catalysed by IMP dehydrogenase: guaB (QJS52_01230).
(2) Xanthosine 5'-phosphate => GMP. ATP + Xanthosine 5'-phosphate + Ammonia <=> AMP + Diphosphate + GMP (R01230, EC 6.3.5.2). Catalysed by GMP synthase (glutamine-hydrolysing): guaA (QJS52_07910). Alternatively: ATP + Xanthosine 5'-phosphate + L-Glutamine + H2O <=> AMP + Diphosphate + GMP + L-Glutamate (R01231, EC 6.3.5.2). Catalysed by GMP synthase (glutamine-hydrolysing): guaA.
(3) GMP <=> GDP. ATP + GMP <=> ADP + GDP (R00332, EC 2.7.4.8). Catalysed by guanylate kinase: gmk (QJS52_17270).
(4) GDP <=> GTP. ATP + GDP <=> ADP + GTP (R00330, EC 2.7.4.6). Catalysed by nucleoside-diphosphate kinase: ndk (QJS52_22815).

[Adenine ribonucleotide biosynthesis, IMP => ADP,ATP (module M00049, complete in this genome)]
(1) IMP => N6-(1,2-Dicarboxyethyl)-AMP. Reaction R01135.
(2) N6-(1,2-Dicarboxyethyl)-AMP => AMP. N6-(1,2-Dicarboxyethyl)-AMP <=> Fumarate + AMP (R01083, EC 4.3.2.2). Catalysed by adenylosuccinate lyase: purB.
(3) AMP <=> ADP. ATP + AMP <=> 2 ADP (R00127, EC 2.7.4.3). Catalysed by adenylate kinase: QJS52_20080.
(4) ADP <=> ATP. ATP + NDP <=> ADP + Nucleoside triphosphate (R00331, EC 2.7.4.6). Catalysed by nucleoside-diphosphate kinase: ndk.

[Guanine ribonucleotide degradation, GMP => Urate (module M00959, partly present)]
(1) GMP => Guanosine. GMP + H2O <=> Guanosine + Orthophosphate (R01227, EC 3.1.3.5). Catalysed by 5'/3'-nucleotidase: surE (QJS52_03175).
(2) Guanosine <=> Guanine. Guanosine + Orthophosphate <=> Guanine + alpha-D-Ribose 1-phosphate (R02147, EC 2.4.2.1). Catalysed by purine-nucleoside phosphorylase: QJS52_24395.
(3) Guanine => Xanthine. Reaction R01676.
(4) Xanthine => Urate. Reaction R02103 or R02107.

[Further reactions]
- IMP => Inosine. IMP + H2O <=> Inosine + Orthophosphate (R01126, EC 3.1.3.5). Catalysed by 5'/3'-nucleotidase: surE.
- AMP => Adenosine. AMP + H2O <=> Adenosine + Orthophosphate (R00183, EC 3.1.3.5). Catalysed by 5'/3'-nucleotidase: surE.
- Inosine <=> Hypoxanthine. Inosine + Orthophosphate <=> Hypoxanthine + alpha-D-Ribose 1-phosphate (R01863, EC 2.4.2.1). Catalysed by purine-nucleoside phosphorylase: QJS52_24395.
- Hypoxanthine => IMP. IMP + Diphosphate <=> Hypoxanthine + 5-Phospho-alpha-D-ribose 1-diphosphate (R01132, EC 2.4.2.8). Catalysed by hypoxanthine phosphoribosyltransferase: hpt (QJS52_11105).
- Adenine <=> Deoxyadenosine. Deoxyadenosine + Orthophosphate <=> Adenine + 2-Deoxy-D-ribose 1-phosphate (R02557, EC 2.4.2.1). Catalysed by purine-nucleoside phosphorylase: QJS52_24395.
- dAMP <=> dADP. ATP + dAMP <=> ADP + dADP (R01547, EC 2.7.4.3). Catalysed by adenylate kinase: QJS52_20080.
- dADP <=> dATP. ATP + dADP <=> ADP + dATP (R01137, EC 2.7.4.6). Catalysed by nucleoside-diphosphate kinase: ndk.
- dAMP <=> Deoxyadenosine. dAMP + H2O <=> Deoxyadenosine + Orthophosphate (R02088, EC 3.1.3.5). Catalysed by 5'/3'-nucleotidase: surE.
- Deoxyinosine <=> Hypoxanthine. Deoxyinosine + Orthophosphate <=> Hypoxanthine + 2-Deoxy-D-ribose 1-phosphate (R02748, EC 2.4.2.1). Catalysed by purine-nucleoside phosphorylase: QJS52_24395.
- Adenosine <=> Adenine. Adenosine + Orthophosphate <=> Adenine + alpha-D-Ribose 1-phosphate (R01561, EC 2.4.2.1). Catalysed by purine-nucleoside phosphorylase: QJS52_24395.
- Xanthine => Xanthosine 5'-phosphate. Xanthosine 5'-phosphate + Diphosphate <=> Xanthine + 5-Phospho-alpha-D-ribose 1-diphosphate (R02142, EC 2.4.2.8). Catalysed by hypoxanthine phosphoribosyltransferase: hpt.
- Xanthosine 5'-phosphate => Xanthosine. Xanthosine 5'-phosphate + H2O <=> Xanthosine + Orthophosphate (R02719, EC 3.1.3.5). Catalysed by 5'/3'-nucleotidase: surE.
- Xanthosine <=> Xanthine. Xanthosine + Orthophosphate <=> Xanthine + alpha-D-Ribose 1-phosphate (R02297, EC 2.4.2.1). Catalysed by purine-nucleoside phosphorylase: QJS52_24395.
- Urea => HCO3- + Ammonia. Urea + 2 H2O <=> HCO3- + 2 Ammonia (R13420, EC 3.5.1.5). Catalysed by urease subunit alpha: ureC (QJS52_17515); urease subunit beta: ureB (QJS52_17520).
- P1,P4-Bis(5'-adenosyl)tetraphosphate => ATP. P1,P4-Bis(5'-adenosyl)tetraphosphate + H2O <=> ATP + AMP (R00184, EC 3.6.1.17). Catalysed by bis(5'-nucleosidyl)-tetraphosphatase: QJS52_24450.
- ATP => AMP. ATP + H2O <=> AMP + Diphosphate (R00087, EC 3.6.1.9). Catalysed by nucleoside triphosphate diphosphatase: mazG (QJS52_24050).
- Guanine => GMP. GMP + Diphosphate <=> Guanine + 5-Phospho-alpha-D-ribose 1-diphosphate (R01229, EC 2.4.2.8). Catalysed by hypoxanthine phosphoribosyltransferase: hpt.
- dGDP <=> dGTP. ATP + dGDP <=> ADP + dGTP (R01857, EC 2.7.4.6). Catalysed by nucleoside-diphosphate kinase: ndk.
- dGTP => dGMP. dGTP + H2O <=> dGMP + Diphosphate (R01855, EC 3.6.1.-). Catalysed by XTP/dITP diphosphohydrolase: rdgB (QJS52_08775).
- dGMP <=> Deoxyguanosine. dGMP + H2O <=> Deoxyguanosine + Orthophosphate (R01968, EC 3.1.3.5). Catalysed by 5'/3'-nucleotidase: surE.
- dGMP <=> dGDP. ATP + dGMP <=> ADP + dGDP (R02090, EC 2.7.4.8). Catalysed by guanylate kinase: gmk.
- N6-Succino-2-amino-2'-deoxyadenylate => dZMP. N6-Succino-2-amino-2'-deoxyadenylate <=> dZMP + Fumarate (R12851, EC 4.3.2.2). Catalysed by adenylosuccinate lyase: purB.
- dZMP => dZDP. dZMP + ATP <=> dZDP + ADP (R12852, EC 2.7.4.8). Catalysed by guanylate kinase: gmk.
- dZDP => dZTP. dZDP + ATP <=> dZTP + ADP (R12853, EC 2.7.4.6). Catalysed by nucleoside-diphosphate kinase: ndk.
- Deoxyguanosine <=> Guanine. Deoxyguanosine + Orthophosphate <=> Guanine + 2-Deoxy-D-ribose 1-phosphate (R01969, EC 2.4.2.1). Catalysed by purine-nucleoside phosphorylase: QJS52_24395.
- GTP => GMP. GTP + H2O <=> GMP + Diphosphate (R00426, EC 3.6.1.9). Catalysed by nucleoside triphosphate diphosphatase: mazG.
- GTP => P1,P4-Bis(5'-guanosyl) tetraphosphate. P1,P4-Bis(5'-guanosyl) tetraphosphate + H2O <=> GTP + GMP (R01232, EC 3.6.1.17). Catalysed by bis(5'-nucleosidyl)-tetraphosphatase: QJS52_24450.
- IDP <=> ITP. ATP + IDP <=> ADP + ITP (R00722, EC 2.7.4.6). Catalysed by nucleoside-diphosphate kinase: ndk.
- ITP => IMP. ITP + H2O <=> IMP + Diphosphate (R00720, EC 3.6.1.66). Catalysed by XTP/dITP diphosphohydrolase: rdgB; nucleoside triphosphate diphosphatase: mazG.
- P1,P4-Bis(5'-xanthosyl) tetraphosphate => XTP. P1,P4-Bis(5'-xanthosyl) tetraphosphate + H2O <=> XTP + Xanthosine 5'-phosphate (R02805, EC 3.6.1.17). Catalysed by bis(5'-nucleosidyl)-tetraphosphatase: QJS52_24450.
- XTP => Xanthosine 5'-phosphate. XTP + H2O <=> Xanthosine 5'-phosphate + Diphosphate (R02720, EC 3.6.1.66). Catalysed by XTP/dITP diphosphohydrolase: rdgB.
- dIDP <=> dITP. ATP + dIDP <=> ADP + dITP (R03530, EC 2.7.4.6). Catalysed by nucleoside-diphosphate kinase: ndk.
- dITP => 2'-Deoxyinosine 5'-phosphate. dITP + H2O <=> 2'-Deoxyinosine 5'-phosphate + Diphosphate (R03531, EC 3.6.1.66). Catalysed by XTP/dITP diphosphohydrolase: rdgB.
- 3'-AMP => Adenosine. 3'-AMP + H2O <=> Adenosine + Orthophosphate (R01562, EC 3.1.3.6). Catalysed by 5'/3'-nucleotidase: surE.
- Guanosine 3'-phosphate => Guanosine. Guanosine 3'-phosphate + H2O <=> Guanosine + Orthophosphate (R02148, EC 3.1.3.6). Catalysed by 5'/3'-nucleotidase: surE.
- Adenylyl sulfate => 3'-Phosphoadenylyl sulfate. ATP + Adenylyl sulfate <=> ADP + 3'-Phosphoadenylyl sulfate (R00509, EC 2.7.1.25). Catalysed by adenylylsulfate kinase: cysC (QJS52_22380).

[Modules complete in this genome]
- De novo purine biosynthesis, PRPP + glutamine => IMP (M00048)
- Adenine ribonucleotide biosynthesis, IMP => ADP,ATP (M00049)
- Guanine ribonucleotide biosynthesis, IMP => GDP,GTP (M00050)
